EMBL GEMs Nafulsella turpanensis ZLM 10: genome-scale metabolic model of Nafulsella turpanensis ZLM 10
Built automatically with CarveMe from the RefSeq genome (Machado et al. 2018, PMID 30192979).

The model has 1524 reactions, 1119 metabolites and 662 genes. Metabolites by compartment: cytosol 812, periplasm 161, extracellular space 146.
The model file names no subsystems; reactions are grouped by the subsystem or pathway that their identifiers have in BiGG, VMH, KEGG or MetaCyc, so a group may be only a fragment of its pathway.

Subsystems (reactions, genes):
- Exchange and demand reactions: 146, 0
- Cofactor and Prosthetic Group Biosynthesis: 122, 106
- Cell Envelope Biosynthesis: 114, 41
- Glycerophospholipid metabolism: 100, 12
- Nucleotide Salvage Pathway: 97, 54
- Alternate Carbon Metabolism: 90, 68
- Transport, Inner Membrane: 72, 18
- Transport, Outer Membrane Porin: 63, 4
- Transport: 50, 25
- Membrane Lipid Metabolism: 42, 21
- Lipopolysaccharide Biosynthesis / Recycling: 41, 26
- Transport, extracellular: 31, 19
- Inorganic Ion Transport and Metabolism: 30, 18
- Murein Recycling: 28, 15
- Purine and Pyrimidine Biosynthesis: 23, 22
- Transport, Outer Membrane: 20, 7
- Methionine Metabolism: 19, 14
- Tyrosine, Tryptophan, and Phenylalanine Metabolism: 19, 23
- Arginine and proline metabolism: 18, 18
- Glycolysis / Gluconeogenesis: 18, 23
- Lysine metabolism: 16, 9
- Cysteine Metabolism: 15, 23
- Reactions with no subsystem: 15, 12
- Histidine metabolism: 14, 15
- Amino acids and related molecules: 13, 8
- Citric Acid Cycle: 11, 14
- Threonine and Lysine Metabolism: 11, 13
- Pentose phosphate pathway: 11, 10
- Valine, leucine, and isoleucine metabolism: 10, 6
- Membrane Metabolism: 10, 1
- Oxidative Phosphorylation: 9, 13
- Glycine and Serine Metabolism: 9, 13
- Folate Metabolism: 9, 7
- Murein Biosynthesis: 9, 4
- Alanine and Aspartate Metabolism: 8, 13
- Aromatic Compounds Degradation, B Ketoadipate pathway: 7, 3
- Lipids: 7, 7
- Carbohydrates and related molecules: 7, 3
- Glutamate metabolism: 7, 10
- 4 hydroxyphenylacetate catabolism: 6, 2
- Tyrosine metabolism: 6, 3
- Nitrogen metabolism: 6, 5
- Xylan Metabolism: 6, 3
- Anaplerotic Reactions: 6, 7
- Amino Acid Metabolism: 5, 6
- Valine, leucine and isoleucine degradation: 5, 2
- NAD Metabolism: 5, 3
- Pyruvate metabolism: 4, 3
- Vitamins and Cofactor Biosynthesis: 4, 4
- Nucleotides and nucleic acids: 4, 5
- Lysine biosynthesis: 4, 3
- Methylglyoxal Metabolism: 4, 6
- Pyrimidine metabolism: 4, 2
- Fatty Acid Metabolism: 4, 0
- Fatty acid synthesis: 4, 2
- Fatty Acid Degradation: 3, 4
- Riboflavin metabolism: 3, 3
- Nucleotide Metabolism: 3, 3
- TCA cycle: 3, 5
- Starch and sucrose metabolism: 3, 4
- Fatty acid activation: 3, 2
- Phosphate and sulfur: 3, 1
- Central Metabolism: 3, 6
- Mannan Metabolism: 3, 1
- Galactose metabolism: 3, 1
- Glycine, serine, alanine, and threonine metabolism: 3, 2
- Glyoxylate Metabolism: 3, 2
- Nucleotides: 2, 3
- Glycerolipid metabolism: 2, 3
- Redox Metabolism: 2, 3
- Butanoate metabolism: 2, 3
- Other Amino Acid Metabolism: 2, 2
- Folate biosynthesis: 2, 3
- Polyprenyl Metabolism: 2, 1
- Energy Metabolism: 2, 1
- Glucan Metabolism: 2, 2
- Glyoxylate and dicarboxylate metabolism: 2, 2
- Glutathione metabolism: 2, 2
- Laminarine Metabolism: 2, 2
- Fructose and mannose metabolism: 2, 2
- Sulfur metabolism: 2, 0
- Biomass and maintenance functions: 2, 3
- Gluconeogenesis: 2, 1
- Respiration: 2, 2
- Pentose and glucuronate interconversions: 2, 1
- Ubiquinone and other terpenoid-quinone biosynthesis: 1, 1
- Benzoate degradation: 1, 1
- Pyruvate Met: 1, 1
- IMP Biosynthesis: 1, 2
- Stickland Reaction: 1, 1
- Starch metabolism: 1, 1
- Phenylalanine, tyrosine and tryptophan biosynthesis: 1, 2
- Purine metabolism: 1, 1
- UTP/CTP de novo Synthesis: 1, 0
- Tetrahydrobiopterin: 1, 1
- Membrane bioenergetics: 1, 0
- Glycogen Metabolism: 1, 1
- Citrate cycle (TCA cycle): 1, 1
- Fatty acid elongation: 1, 2
- Respiratory chain: 1, 1
- Photosynthesis: 1, 1
- 1 2 Propanediol Catabolism: 1, 0
- Other: 1, 0
- Nitrite metabolism: 1, 1
- Aromatic Acid Breakdown: 1, 1
- Homogentisate Pathway: 1, 1
- Propanoate metabolism: 1, 1
- Vitamin B6 metabolism: 1, 2
- Pyridoxine Metabolism: 1, 1
- Raffinose Metabolism: 1, 1
- Alternate Carbon source: 1, 1
- Secondary transporters: 1, 0
- Glycogen and sucrose metabolism: 1, 1
- Alanine, aspartate and glutamate metabolism: 1, 0
- SUCC transport: 1, 1
- SUC transport: 1, 0
- Cofactor and Prosthetic Group Metabolism: 1, 4
- Aminosugar metabolism: 1, 1
- UREA CYCLE: 1, 0

Biomass reaction Biomass reaction: 0.000215957 10-Formyltetrahydrofolate + 0.497466 L-Alanine + 0.000215957 S-Adenosyl-L-methionine + 0.286451 L-Arginine + 0.233442 L-Asparagine + 0.233442 L-Aspartate + 52.4155 ATP + 0.00504062 Calcium + 0.00504062 Chloride + 0.000557809 Coenzyme A + 9.68419e-05 Co2+ + 0.129292 CTP + 0.000686609 Cu2+ + 0.0886878 L-Cysteine + 0.0253397 DATP + 0.0261638 DCTP + 0.0261638 DGTP + 0.0253397 DTTP + 0.000215957 Flavin adenine dinucleotide oxidized + 0.00650293 Fe2+ + 0.00756142 Fe3+ + 0.254849 L-Glutamine + 0.254849 L-Glutamate + 0.59329 Glycine + 0.208303 GTP + 47.0666 H2O + 0.0917461 L-Histidine + 0.281354 L-Isoleucine + 0.189029 Potassium + 0.436303 L-Leucine + 0.332324 L-Lysine + 0.148832 L-Methionine + 0.00840103 Magnesium + 0.000215957 5,10-Methylenetetrahydrofolate + 0.000669178 Mn2+ + 9.68419e-05 Menaquinol 8 + 0.00177318 Nicotinamide adenine dinucleotide + 0.000432883 Nicotinamide adenine dinucleotide phosphate + 0.179414 L-Phenylalanine + 0.214074 L-Proline + 0.000215957 Pyridoxal 5'-phosphate + 0.000215957 Riboflavin + 0.208977 L-Serine + 0.004201 Sulfate + 0.000215957 5,6,7,8-Tetrahydrofolate + 0.000215957 Thiamine diphosphate + 0.245675 L-Threonine + 0.0550478 L-Tryptophan + 0.133541 L-Tyrosine + 0.0968419 Undecaprenyl-diphospho-N-acetylmuramoyl-(N-acetylglucosamine)-L-ala-D-glu-meso-2,6-diaminopimeloyl-D-ala-D-ala + 0.139553 UTP + 0.409798 L-Valine + 0.000330231 Zinc => 52.2462 ADP + 52.2462 H+ + 52.242 Phosphate + 0.749462 Diphosphate